Biotin metabolism in Rickettsia peacockii (strain Rustic)
Subsystem of Path2Models BMID000000141691, a genome-scale metabolic model of Rickettsia peacockii (strain Rustic). It holds 10 reactions and 5 genes.
The model assigns no subsystems; reactions are grouped by the KEGG pathway of their KEGG reaction, so a group may be only a fragment of its pathway. Arrows are two-way because the pipeline did not curate directions.

1. Biotinyl-5'-AMP:apo-[carboxylase] ligase (AMP-forming), EC 6.3.4.10, 6.3.4.11, 6.3.4.15, 6.3.4.9
   H(+) + AMP + Holo-[carboxylase] <-> biotinyl-5'-AMP + Apo-[carboxylase]  (intracellular)
   Genes: RPR_00145

2. biotin:CoA ligase (AMP-forming), EC 6.2.1.11, 6.3.4.10, 6.3.4.11, 6.3.4.15, 6.3.4.9
   H(+) + ATP + biotin <-> diphosphate(3-) + biotinyl-5'-AMP  (intracellular)
   Genes: RPR_00145

3. 3-hydroxyglutaryl-[acp]-methyl-ester:NADP+ oxidoreductase, EC 1.1.1.100
   H(+) + NADPH + 3-Ketoglutaryl-[acp] methyl ester <-> NADP(+) + 3-Hydroxyglutaryl-[acp] methyl ester  (intracellular)
   Genes: RPR_03080

4. 3-hydroxyglutaryl-[acp]-methyl-ester hydro-lyase, EC 4.2.1.59
   H2O + Enoylglutaryl-[acp] methyl ester <-> 3-Hydroxyglutaryl-[acp] methyl ester  (intracellular)
   Genes: RPR_00040

5. glutaryl-[acp]-methyl-ester:NADP+ oxidoreductase, EC 1.3.1.10
   H(+) + NADPH + Enoylglutaryl-[acp] methyl ester <-> NADP(+) + Glutaryl-[acp] methyl ester  (intracellular)
   Genes: RPR_06795

6. glutaryl-[acp]-methyl-ester:malonyl-[acyl-carrier protein] C-acyltransferase (decarboxylating), EC 2.3.1.179, 2.3.1.41
   CO(2) + holo-[acyl-carrier protein] + 3-Ketopimeloyl-[acp] methyl ester <-> carboxyacetyl-[acyl-carrier protein] + Glutaryl-[acp] methyl ester  (intracellular)
   Genes: RPR_03070

7. malonyl-[acyl-carrier protein]-methyl-ester:malonyl-[acyl-carrier protein] C-acyltransferase, EC 2.3.1.179, 2.3.1.41
   CO(2) + holo-[acyl-carrier protein] + 3-Ketoglutaryl-[acp] methyl ester <-> carboxyacetyl-[acyl-carrier protein] + Malonyl-[acp] methyl ester  (intracellular)
   Genes: RPR_03070

8. 3-hydroxypimeloyl-[acp]-methyl-ester:NADP+ oxidoreductase, EC 1.1.1.100
   H(+) + NADPH + 3-Ketopimeloyl-[acp] methyl ester <-> NADP(+) + 3-Hydroxypimeloyl-[acp] methyl ester  (intracellular)
   Genes: RPR_03080

9. 3-hydroxypimeloyl-[acp]-methyl-ester hydro-lyase, EC 4.2.1.59
   H2O + Enoylpimeloyl-[acp] methyl ester <-> 3-Hydroxypimeloyl-[acp] methyl ester  (intracellular)
   Genes: RPR_00040

10. pimelyl-[acyl-carrier protein]-methyl-ester:NADP+ oxidoreductase, EC 1.3.1.10
   H(+) + NADPH + Enoylpimeloyl-[acp] methyl ester <-> Pimelyl-[acyl-carrier protein] methyl ester + NADP(+)  (intracellular)
   Genes: RPR_06795